Other Amino Acid Metabolism in Algoriphagus antarcticus DSM 15986
Subsystem of EMBL GEMs Algoriphagus antarcticus DSM 15986, a genome-scale metabolic model of Algoriphagus antarcticus DSM 15986. It holds 3 reactions and 3 genes.
The model file names no subsystems; reactions are grouped by the subsystem or pathway that their identifiers have in BiGG, VMH, KEGG or MetaCyc, so a group may be only a fragment of its pathway.

- Choline + NAD+ -> Betaine aldehyde + H+ + NADH in the cytosol. Choline dehydrogenase (EC 1.1.1.1), encoded by WP_086542292.1.
- D-Alanine + H2O + O2 -> Hydrogen peroxide + Ammonium + Pyruvate in the cytosol. D amino acid oxidase (EC 1.4.3.3), encoded by WP_086542217.1.
- L-Alanine + Reduced glutathione -> Cys-Gly + 5 L Glutamyl L alanine in the cytosol. G glutamyltransferase (EC 2.3.2.2), encoded by WP_086541142.1.

Genes: WP_086542292.1, WP_086542217.1, WP_086541142.1